# Escherichia coli 219

Carbohydrate-active enzymes of this genome, by CAZy family (locus or protein name [GenBank protein]).
Taxonomy ID: 562
Lineage: cellular organisms; Bacteria; Pseudomonadati; Pseudomonadota; Gammaproteobacteria; Enterobacterales; Enterobacteriaceae; Escherichia
Glycoside Hydrolases (GH) in 51 proteins; GlycosylTransferases (GT) in 43 proteins; Carbohydrate Esterases (CE) in 6 proteins; Carbohydrate-Binding Modules (CBM) in 9 proteins

GH1
  A9P12_06255 [AVU58166.1]
  A9P12_25525 [AVU58092.1]
  A9P12_05195 [AVU54504.1]
GH2
  A9P12_19535 (LacZ) [AVU57032.1]
  A9P12_03785 [AVU54263.1]
  A9P12_12410 [AVU55793.1]
GH3
  A9P12_09400 [AVU55265.1]
  A9P12_15140 [AVU56261.1]
GH4
  A9P12_22815 [AVU57614.1]
  A9P12_11780 [AVU55677.1]
GH8
  A9P12_01310 (fragment) [AVU53823.1]
GH13
  A9P12_22155 (TreC) [AVU57498.1]
  A9P12_01070 [AVU53782.1]
  A9P12_13730 [AVU56027.1]
  A9P12_10735 [AVU55488.1]
GH19
  A9P12_08050 [AVU55011.1]
GH23
  A9P12_21415 [AVU57374.1]
  A9P12_14425 [AVU56145.1]
  A9P12_06935 [AVU54807.1]
  A9P12_04860 [AVU54443.1]
GH23+CBM50+CBM50
  A9P12_20250 [AVU57160.1]
GH24
  A9P12_23405 [AVU57719.1]
  A9P12_14890 [AVU56217.1]
GH25
  A9P12_09560 [AVU55294.1]
GH31
  A9P12_24725 [AVU57954.1]
  A9P12_00585 [AVU53694.1]
GH32
  A9P12_26055 [AVU58382.1]
  A9P12_07925 [AVU54988.1]
GH36
  A9P12_26065 [AVU58384.1]
  A9P12_15835 [AVU56382.1]
GH37
  A9P12_01385 (TreF) [AVU53836.1]
  A9P12_14405 (TreA) [AVU56141.1]
GH38
  A9P12_17530 [AVU56680.1]
GH63
  A9P12_03765 [AVU54259.1]
GH65
  A9P12_13695 [AVU56021.1]
GH73
  A9P12_15275 (FlgJ) [AVU56287.1]
GH77
  A9P12_01930 [AVU53935.1]
GH102
  A9P12_05760 [AVU54600.1]
GH103
  A9P12_06330 [AVU54708.1]
GH104
  A9P12_24425 [AVU57897.1]
GH186
  A9P12_15435 (MdoG) [AVU58242.1]
  A9P12_13275 (MdoD) [AVU55947.1]
GHnc
  A9P12_25985 [AVU58377.1]
  A9P12_10390 [AVU55432.1]
  A9P12_01075 [AVU53783.1]
  A9P12_15190 [AVU56271.1]
GT2
  A9P12_00795 [AVU53734.1]
  A9P12_15940 (PgaC) [AVU56396.1]
  A9P12_09805 [AVU55339.1]
  A9P12_19450 [AVU57017.1]
  A9P12_15430 [AVU56318.1]
  A9P12_01300 (BcsA) [AVU53821.1]
  A9P12_08715 [AVU55136.1]
GT2+GT4
  A9P12_18410 [AVU56830.1]
GT4
  A9P12_18395 [AVU58268.1]
  A9P12_21900 [AVU57452.1]
  A9P12_18400 [AVU56828.1]
  A9P12_00735 [AVU53722.1]
  A9P12_09790 [AVU55336.1]
  A9P12_09825 [AVU55343.1]
  A9P12_00760 [AVU53727.1]
  A9P12_18380 [AVU56825.1]
  A9P12_00720 [AVU53719.1]
GT5
  A9P12_01865 [AVU53923.1]
GT8
  A9P12_00730 [AVU53721.1]
  A9P12_00745 [AVU53724.1]
  A9P12_00740 [AVU53723.1]
GT9
  A9P12_00715 [AVU53718.1]
  A9P12_00775 [AVU53730.1]
  A9P12_00770 [AVU53729.1]
GT19
  A9P12_20400 [AVU57183.1]
GT20
  A9P12_10905 [AVU55517.1]
GT26
  A9P12_25155 [AVU58028.1]
GT28
  A9P12_20890 (MurG) [AVU57276.1]
GT30
  A9P12_00710 [AVU53717.1]
GT35
  A9P12_01925 [AVU53934.1]
  A9P12_01870 [AVU53924.1]
GT51
  A9P12_20575 (MrcB) [AVU57217.1]
  A9P12_02050 [AVU53957.1]
  A9P12_07135 [AVU54845.1]
  A9P12_03080 [AVU54140.1]
GT56
  A9P12_25165 [AVU58030.1]
GT73
  A9P12_00755 [AVU53726.1]
GT83
  A9P12_08700 [AVU55133.1]
GT119
  A9P12_18030 [AVU56762.1]
  A9P12_20895 [AVU57277.1]
GT120
  A9P12_25160 [AVU58029.1]
GT121
  A9P12_00765 [AVU53728.1]
CE4+GH153
  A9P12_15935 (PgaB) [AVU56395.1]
CE8
  A9P12_17305 [AVU56644.1]
CE9
  A9P12_17830 [AVU56730.1]
  A9P12_03465 (NagA) [AVU54207.1]
CE11
  A9P12_20860 (LpxC) [AVU57270.1]
CEnc
  A9P12_21785 [AVU57436.1]
CBM5+CBM5+CBM5+CBM5+CBM5+GH18
  A9P12_02365 [AVU54017.1]
CBM34+GH13
  A9P12_19235 [AVU56979.1]
CBM48+GH13
  A9P12_01850 [AVU53920.1]
  A9P12_01855 [AVU53921.1]
CBM50
  A9P12_06120 [AVU54671.1]
  A9P12_11105 [AVU55554.1]
  A9P12_05385 [AVU54541.1]
  A9P12_06510 [AVU54738.1]